One subsystem of EMBL GEMs Nitrincola nitratireducens AK23, a genome-scale metabolic model of Nitrincola nitratireducens AK23: 6 reactions and 9 genes.
The model file names no subsystems; reactions are grouped by the subsystem or pathway that their identifiers have in BiGG, VMH, KEGG or MetaCyc, so a group may be only a fragment of its pathway.

1. Glutaminase, EC 6.3.5.5
   L-Glutamine + H2O → L-Glutamate + Ammonium  (periplasm)
   Genes: WP_036510802.1

2. Glutamine synthetase, EC 6.3.1.2
   ATP + L-Glutamate + Ammonium → ADP + L-Glutamine + H+ + Phosphate  (cytosol)
   Genes: WP_036509505.1 or WP_036514049.1 or WP_036514368.1

3. Glutaminase, EC 6.3.5.5
   L-Glutamine + H2O → L-Glutamate + Ammonium  (cytosol)
   Genes: WP_036512933.1

4. Glutamate Decarboxylase, EC 4.1.1.15
   L-Glutamate + H+ → 4-Aminobutanoate + CO2  (cytosol)
   Genes: WP_036513151.1

5. Glutamate dehydrogenase (NADP), EC 1.4.1.4
   L-Glutamate + H2O + NADP+ ⇌ 2-Oxoglutarate + H+ + NADPH + Ammonium  (cytosol)
   Genes: WP_036510357.1

6. Glutamate synthase (NADPH), EC 1.4.1.13
   2-Oxoglutarate + L-Glutamine + H+ + NADPH → 2 L-Glutamate + NADP+  (cytosol)
   Genes: WP_036509521.1 and WP_051514437.1

Subsystem: Glutamate metabolism